One subsystem of AGORA2 Corynebacterium pseudodiphtheriticum ERR2221235, a genome-scale metabolic model of Corynebacterium pseudodiphtheriticum ERR2221235, version 2.01: 10 reactions and 9 genes.

reaction | equation | compartment | EC | gene rule | PMID
L-aspartate oxidase | L-aspartate + Nicotinamide adenine dinucleotide → 2 proton + Iminoaspartate + Nicotinamide adenine dinucleotide - reduced | cytosol | 1.4.3.16 | - | -
quinolinate synthase | Dihydroxyacetone phosphate + Iminoaspartate → 2 Water + hydrogenphosphate + quinolinate(2-) | cytosol | 4.1.99.- | ERR2221235.contigs.RAST.CDS.1997 | -
Nicotinate-Nucleotide Diphosphorylase (Carboxylating) | 2 proton + 5-Phospho-alpha-D-ribose 1-diphosphate + quinolinate(2-) → Carbon dioxide + Nicotinate D-ribonucleotide + Diphosphate | cytosol | 2.4.2.19 | ERR2221235.contigs.RAST.CDS.1998 | -
Nicotinate-Nucleotide Adenylyltransferase | ATP + proton + Nicotinate D-ribonucleotide → Deamino-NAD+ + Diphosphate | cytosol | 2.7.7.1, 2.7.7.18 | ERR2221235.contigs.RAST.CDS.584 | -
NAD synthase (nh3) | ATP + Deamino-NAD+ + Ammonium → AMP + proton + Nicotinamide adenine dinucleotide + Diphosphate | cytosol | 6.3.1.5, 6.3.5.1 | ERR2221235.contigs.RAST.CDS.1222 | -
Nicotinate-nucleotide dimethylbenzimidazole phosphoribosyltransferase | 5,6-Dimethylbenzimidazole + Nicotinate D-ribonucleotide → N1-(5-Phospho-alpha-D-ribosyl)-5,6-dimethylbenzimidazole + proton + Nicotinate | cytosol | 2.4.2.21 | ERR2221235.contigs.RAST.CDS.985 | -
NAPRTase | proton + Nicotinate + 5-Phospho-alpha-D-ribose 1-diphosphate → Nicotinate D-ribonucleotide + Diphosphate | cytosol | 2.4.2.11 | ERR2221235.contigs.RAST.CDS.861 or ERR2221235.contigs.RAST.CDS.1211 | -
NAD Kinase | ATP + Nicotinamide adenine dinucleotide → ADP + proton + Nicotinamide adenine dinucleotide phosphate | cytosol | 2.7.1.23 | ERR2221235.contigs.RAST.CDS.123 | -
NAD kinase (dTTP) | dTTP + Nicotinamide adenine dinucleotide → dTDP + proton + Nicotinamide adenine dinucleotide phosphate | cytosol | 2.7.1.23 | ERR2221235.contigs.RAST.CDS.123 | -
nicotinamidase | Water + Nicotinamide → Nicotinate + Ammonium | cytosol | 3.5.1.19 | ERR2221235.contigs.RAST.CDS.1191 | -

Subsystem: NAD metabolism